Ubiquinone biosynthesis in Roseospira navarrensis

Class: Cofactor biosynthesis. Proteins placed by automatic annotation (unreviewed entries).

Member: 4-hydroxybenzoate polyprenyltransferase (EC 2.5.1.39). Genes: ubiA (GHC57_10420, A0A7X1ZGR7)
  all-trans-octaprenyl diphosphate + 4-hydroxybenzoate = 4-hydroxy-3-(all-trans-octaprenyl)benzoate + diphosphate [RHEA:27782]
Member: 2-methoxy-6-polyprenyl-1,4-benzoquinol methylase (EC 2.1.1.201); demethylmenaquinone methyltransferase (EC 2.1.1.163). Genes: ubiE (GHC57_14465, A0A7X1ZFQ0), ubiE (GHC57_15965, A0A7X2D5T6)
  a 2-methoxy-6-(all-trans-polyprenyl)benzene-1,4-diol + S-adenosyl-L-methionine = a 5-methoxy-2-methyl-3-(all-trans-polyprenyl)benzene-1,4-diol + S-adenosyl-L-homocysteine + H(+) [RHEA:28286]
  a 2-demethylmenaquinol + S-adenosyl-L-methionine = a menaquinol + S-adenosyl-L-homocysteine + H(+) [RHEA:42640]
Member: 3-demethylubiquinol 3-O-methyltransferase (EC 2.1.1.64); 2-polyprenyl-6-hydroxyphenol methylase (EC 2.1.1.222). Genes: ubiG (GHC57_07175, A0A7X1ZD04)
  a 3-demethylubiquinol + S-adenosyl-L-methionine = a ubiquinol + S-adenosyl-L-homocysteine + H(+) [RHEA:44380]
  a 3-(all-trans-polyprenyl)benzene-1,2-diol + S-adenosyl-L-methionine = a 2-methoxy-6-(all-trans-polyprenyl)phenol + S-adenosyl-L-homocysteine + H(+) [RHEA:31411]
Member: 3-demethoxyubiquinol 3-hydroxylase (EC 1.14.99.60). Genes: coq7 (GHC57_07295, A0A7X2D468)
  a 5-methoxy-2-methyl-3-(all-trans-polyprenyl)benzene-1,4-diol + AH2 + O2 = a 3-demethylubiquinol + A + H2O [RHEA:50908]
Other members. Genes: GHC57_00260 (A0A7X2D1Q7), ubiB (GHC57_15960, A0A7X2D4M3)
